Organism: Physcomitrium patens
Source: MapMan bin assignment (MapMan 3, cosmoss V1.6)

Genes assigned to this bin (47):
Pp1s99_250V6.1, Pp1s17_61V6.1, Pp1s336_13V6.1, Pp1s79_85V6.1, Pp1s36_100V6.1, Pp1s509_20V6.1, Pp1s14_47V6.1, Pp1s45_160V6.1, Pp1s20_190V6.1, Pp1s49_280V6.1, Pp1s190_85V6.1, Pp1s39_104V6.1, Pp1s358_60V6.1, Pp1s324_9V6.1, Pp1s165_124V6.1, Pp1s242_68V6.1, Pp1s358_60V6.2, Pp1s263_30V6.1, Pp1s52_162V6.1, Pp1s162_25V6.2, Pp1s324_9V6.2, Pp1s367_3V6.1, Pp1s119_86V6.1, Pp1s18_247V6.1, Pp1s63_179V6.1,
Pp1s55_48V6.1, Pp1s219_39V6.1, Pp1s92_105V6.1, Pp1s126_39V6.1, Pp1s5942_1V6.1, Pp1s16_385V6.2, Pp1s225_33V6.1, Pp1s367_3V6.2, Pp1s471_24V6.1, Pp1s2_784V6.1, Pp1s59_320V6.1, Pp1s37_67V6.2, Pp1s3_568V6.1, Pp1s17_68V6.1, Pp1s50_200V6.1, Pp1s34_210V6.1, Pp1s162_25V6.1, Pp1s77_97V6.1, Pp1s16_385V6.1, Pp1s37_67V6.3, Pp1s37_67V6.1, Pp1s85_101V6.1

MapMan bin: RNA > processing > ribonucleases
Identifier: 27.1.19
Parent bin: RNA > processing
